Lipoprotein biosynthesis (signal peptide cleavage) in Brenneria goodwinii

Class: Protein modification. Proteins placed by automatic annotation (unreviewed entries).

Other members. Genes: lspA (BN1221_02346, A0A0G4JVB1)
